AMP biosynthesis via salvage pathway in Thalassotalea piscium

Class: Purine metabolism. Proteins placed by automatic annotation (unreviewed entries).

Sub-pathway: AMP from ADP
Step 1 of 1: adenylate kinase (EC 2.7.4.3). Genes: adk (HNQ55_003030, A0A7X0NJA3)
  AMP + ATP = 2 ADP [RHEA:12973]

Sub-pathway: AMP from adenine
Step 1 of 1: adenine phosphoribosyltransferase (EC 2.4.2.7). Genes: apt (HNQ55_003008, A0A7X0NJB8)
  AMP + diphosphate = 5-phospho-alpha-D-ribose 1-diphosphate + adenine [RHEA:16609]
